# Secondary metabolism > terpenoids > isoprenyl diphosphate biosynthesis > farnesyl diphosphate synthase

Organism: Calamus simplicifolius
Source: MapMan bin assignment (PLAZA 5.0)

Genes assigned to this bin (3):
- CALSI_Maker00027976
- CALSI_Maker00041336
- CALSI_Maker00043033

Identifier: 9.1.3.2
Parent bin: Secondary metabolism > terpenoids > isoprenyl diphosphate biosynthesis
